Organism: Paraburkholderia caffeinitolerans. Proteins placed by automatic annotation (unreviewed entries).

Member: cellulose synthase (UDP-forming) (EC 2.4.1.12). Genes: LMG28688_06903 (A0A6J5H1S1)
  [(1->4)-beta-D-glucosyl](n) + UDP-alpha-D-glucose = [(1->4)-beta-D-glucosyl](n+1) + UDP + H(+) [RHEA:19929]
Member: diguanylate cyclase (EC 2.7.7.65). Genes: dgcQ (LMG28688_03622, A0A6J5G778)
  2 GTP = 3',3'-c-di-GMP + 2 diphosphate [RHEA:24898]
Other members. Genes: LMG28688_04182 (A0A6J5GE45), bcsB (LMG28688_06897, A0A6J5H055), acsC (LMG28688_06899, A0A6J5H1D2)

Pathway: bacterial cellulose biosynthesis (glycan metabolism) in Paraburkholderia caffeinitolerans.
